One subsystem of EMBL GEMs Methylobacillus glycogenes JCM 2850, a genome-scale metabolic model of Methylobacillus glycogenes JCM 2850: 3 reactions and 1 gene.
The model file names no subsystems; reactions are grouped by the subsystem or pathway that their identifiers have in BiGG, VMH, KEGG or MetaCyc, so a group may be only a fragment of its pathway.

- Reduced FMN + O2 + Taurine -> Aminoacetaldehyde + FMN + H+ + H2O + Sulfite in the cytosol. FMNH2 dependent monooxygenase, encoded by WP_025870739.1.
- Aminoacetaldehyde + H2O + NAD+ -> Glycine + 2 H+ + NADH in the cytosol. Aminoacetaldehyde oxidation, no gene assigned.
- 5 H+ + 3 NADPH + Sulfite -> 3 H2O + Hydrogen sulfide + 3 NADP+ in the cytosol. Sulfite reductase (NADPH2) (EC 1.8.1.2), no gene assigned.

Subsystem: Sulfur metabolism